AGORA2 Blautia luti ERR1022379: Heme synthesis
Organism: Blautia luti ERR1022379
5 reactions and 5 genes.

- Coproporphyrinogen III + 2 H+ + O2 -> 2 CO2 + 2 H2O + Protoporphyrinogen IX in the cytosol. Coproporphyrinogen Oxidase (O2 Required) (EC 1.3.3.3), encoded by ERR1022379.contigs.RAST.CDS.1368.
- L-Glutamate 1-semialdehyde <-> 5-Amino-4-oxopentanoate in the cytosol. glutamate-1-semialdehyde aminotransferase (EC 5.4.3.8), encoded by ERR1022379.contigs.RAST.CDS.1158.
- 2 5-Amino-4-oxopentanoate -> 2 H2O + H+ + Porphobilinogen in the cytosol. Porphobilinogen Synthase (EC 4.2.1.24), encoded by ERR1022379.contigs.RAST.CDS.1157.
- H2O + 4 Porphobilinogen -> Hydroxymethylbilane + 4 Ammonium in the cytosol. Hydroxymethylbilane Synthase (EC 2.5.1.61, 4.3.1.8), encoded by ERR1022379.contigs.RAST.CDS.1155.
- Hydroxymethylbilane -> H2O + Uroporphyrinogen III in the cytosol. Uroporphyrinogen-Iii Synthase (EC 4.2.1.75), encoded by ERR1022379.contigs.RAST.CDS.1156.

Genes: ERR1022379.contigs.RAST.CDS.1368, ERR1022379.contigs.RAST.CDS.1158, ERR1022379.contigs.RAST.CDS.1155, ERR1022379.contigs.RAST.CDS.1157, ERR1022379.contigs.RAST.CDS.1156